IDH2
Organism: Homo sapiens
Evidence: text mining, prediction, high-throughput screens or automatic expansion of pathway diagrams; not curated as such by hand
Identifier: P48735
Protein name: Isocitrate dehydrogenase [NADP], mitochondrial

Text-mined or predicted regulation:
Transcription factors without a cited paper, each regulates transcription of IDH2: CEBPA, E2F4, ESR1, ETS1, FOS, FOXA1, GATA2, GATA3, SPI1, TFAP2C [PAZAR, DoRothEA confidence D]; CTCF [ENCODE-distal, PAZAR, DoRothEA confidence D]; E2F1 [ENCODE-proximal]